# Valine, leucine and isoleucine degradation - Clostridium gasigenes
KEGG pathway cgas00280
Organism: Clostridium gasigenes (Prokaryotes > Bacteria > Clostridia > Clostridium)
Genes are placed on KEGG's reference pathway by orthology. The organism may not use every step.
Class: Metabolism > Amino acid metabolism

[Reactions]
L-Leucine <=> 4-Methyl-2-oxopentanoate. L-Leucine + 2-Oxoglutarate <=> 4-Methyl-2-oxopentanoate + L-Glutamate (R01090, EC 2.6.1.42). Catalysed by branched-chain amino acid aminotransferase: J1C67_01075, J1C67_01420.
(S)-2-Methylbutanoyl-CoA => 2-Methylbut-2-enoyl-CoA. (S)-2-Methylbutanoyl-CoA + Acceptor <=> 2-Methylbut-2-enoyl-CoA + Reduced acceptor (R03172, EC 1.3.8.1). Catalysed by butyryl-CoA dehydrogenase: J1C67_04160.
Acetyl-CoA <=> Acetoacetyl-CoA. 2 Acetyl-CoA <=> CoA + Acetoacetyl-CoA (R00238, EC 2.3.1.9). Catalysed by acetyl-CoA C-acetyltransferase: J1C67_03535.
2-Methylpropanoyl-CoA => 2-Methylprop-2-enoyl-CoA. 2-Methylpropanoyl-CoA + Acceptor <=> 2-Methylprop-2-enoyl-CoA + Reduced acceptor (R02661, EC 1.3.8.1). Catalysed by butyryl-CoA dehydrogenase: J1C67_04160.
(S)-Methylmalonate semialdehyde => Methylmalonate. (S)-Methylmalonate semialdehyde + NAD+ + H2O <=> Methylmalonate + NADH + H+ (R03869, EC 1.2.1.3). Catalysed by aldehyde dehydrogenase (NAD+): J1C67_04200, J1C67_16445.
L-Valine <=> 3-Methyl-2-oxobutanoic acid. L-Valine + 2-Oxoglutarate <=> 3-Methyl-2-oxobutanoic acid + L-Glutamate (R01214, EC 2.6.1.42). Catalysed by branched-chain amino acid aminotransferase: J1C67_01075, J1C67_01420.
(R)-3-Amino-2-methylpropanoate <=> 2-Methyl-3-oxopropanoate. (R)-3-Amino-2-methylpropanoate + Pyruvate <=> 2-Methyl-3-oxopropanoate + L-Alanine (R02050, EC 2.6.1.40). Catalysed by alanine-glyoxylate transaminase / (R)-3-amino-2-methylpropionate-pyruvate transaminase: J1C67_11305.
L-Isoleucine <=> (S)-3-Methyl-2-oxopentanoic acid. L-Isoleucine + 2-Oxoglutarate <=> (S)-3-Methyl-2-oxopentanoic acid + L-Glutamate (R02199, EC 2.6.1.42). Catalysed by branched-chain amino acid aminotransferase: J1C67_01075, J1C67_01420.
